D-alanine biosynthesis in Qipengyuania pelagi

Class: Amino-acid biosynthesis. Proteins placed by automatic annotation (unreviewed entries).

Sub-pathway: D-alanine from L-alanine
Step 1 of 1: alanine racemase (EC 5.1.1.1). Genes: alr (GRI47_05035, A0A844Y8Q8)
  L-alanine = D-alanine [RHEA:20249]
